A KEGG organism pathway
Organism: Microbacterium schleiferi (Prokaryotes > Bacteria > Actinomycetota > Microbacterium)
Projected from a reference pathway through KEGG orthologs, so not all of it need apply to this organism.

Reactions:
  Propanoyl-CoA <=> Propenoyl-CoA. Propanoyl-CoA + Oxygen <=> Propenoyl-CoA + Hydrogen peroxide (R12356, EC 1.3.3.6). Catalysed by acyl-CoA oxidase: IT882_00810.
  Propenoyl-CoA <=> 3-Hydroxypropionyl-CoA. 3-Hydroxypropionyl-CoA <=> Propenoyl-CoA + H2O (R03045, EC 4.2.1.17). Catalysed by enoyl-CoA hydratase: IT882_14415.
  3-Oxopropanoate => Acetyl-CoA. 3-Oxopropanoate + CoA + NAD+ <=> Acetyl-CoA + CO2 + NADH + H+ (R00705, EC 1.2.1.18, 1.2.1.27). Catalysed by malonate-semialdehyde dehydrogenase (acetylating) / methylmalonate-semialdehyde dehydrogenase: IT882_01380.
  3-Oxopropanoate => Acetyl-CoA. 3-Oxopropanoate + CoA + NADP+ <=> Acetyl-CoA + CO2 + NADPH + H+ (R00706, EC 1.2.1.18). Catalysed by malonate-semialdehyde dehydrogenase (acetylating) / methylmalonate-semialdehyde dehydrogenase: IT882_01380.
  beta-Alanine <=> 3-Oxopropanoate. beta-Alanine + 2-Oxoglutarate <=> 3-Oxopropanoate + L-Glutamate (R00908, EC 2.6.1.19). Catalysed by 4-aminobutyrate aminotransferase / (S)-3-amino-2-methylpropionate transaminase / 5-aminovalerate transaminase: gabT (IT882_12755).
  L-Aspartate => beta-Alanine. L-Aspartate <=> beta-Alanine + CO2 (R00489, EC 4.1.1.15). Catalysed by glutamate decarboxylase: IT882_08285.
  5,6-Dihydrouracil <=> 3-Ureidopropionate. 5,6-Dihydrouracil + H2O <=> 3-Ureidopropionate (R02269, EC 3.5.2.2). Catalysed by dihydropyrimidinase: hydA (IT882_01780).
  3-Ureidopropionate <=> beta-Alanine. 3-Ureidopropionate + H2O <=> beta-Alanine + CO2 + Ammonia (R00905, EC 3.5.1.6). Catalysed by beta-ureidopropionase: IT882_01785.

Name of this pathway: beta-Alanine metabolism - Microbacterium schleiferi
KEGG pathway msf00410
Class: Metabolism > Metabolism of other amino acids
